Organism: Sebaldella termitidis ATCC 33386, genome GCF_000024405.1 (Fusobacteriota); 4 of 8 orthologous groups of one pathway present.

- PdxB, 4-phosphoerythronate dehydrogenase (COG1052; EC 1.1.1.290): STERM_RS14535 (WP_012862382.1, 320 aa), STERM_RS16575 (WP_280109820.1, 350 aa)
- dxs, Deoxyxylulose-5-phosphate synthase (COG1154; EC 2.2.1.7): STERM_RS00925 (WP_012859666.1, 601 aa)
- SNZ1, Pyridoxal 5'-phosphate synthase subunit PdxS (COG0214; EC 4.3.3.6): STERM_RS10735 (WP_012861631.1, 291 aa)
- SNZ2, Pyridoxal 5'-phosphate synthase subunit PdxT (glutamine amidotransferase) (COG0311; EC 4.3.3.6): STERM_RS10740 (WP_012861632.1, 188 aa)
Not found in this genome: pdxA (COG1995), pdxJ (COG0854), pdxK (COG2240), pdxH (COG0259)

Pathway or system: Pyridoxal phosphate biosynthesis.
